Organism: Chryseobacterium aquaticum. Proteins placed by automatic annotation (unreviewed entries).

Sub-pathway: pyridoxine 5'-phosphate from D-erythrose 4-phosphate
Step 3 of 5: phosphoserine transaminase (EC 2.6.1.52). Genes: serC (AR438_08940, A0A0Q3SKF4)
  O-phospho-L-serine + 2-oxoglutarate = 3-phosphooxypyruvate + L-glutamate [RHEA:14329]
  4-(phosphooxy)-L-threonine + 2-oxoglutarate = (R)-3-hydroxy-2-oxo-4-phosphooxybutanoate + L-glutamate [RHEA:16573]
Step 5 of 5: pyridoxine 5'-phosphate synthase (EC 2.6.99.2). Genes: pdxJ (AR438_15755, A0A0Q3HPS8)
  3-amino-2-oxopropyl phosphate + 1-deoxy-D-xylulose 5-phosphate = pyridoxine 5'-phosphate + phosphate + 2 H2O + H(+) [RHEA:15265]

Pathway: pyridoxine 5'-phosphate biosynthesis (cofactor biosynthesis) in Chryseobacterium aquaticum.
